Entner-Doudoroff pathway in Pseudoxanthomonas dokdonensis

Class: Carbohydrate metabolism. Proteins placed by automatic annotation (unreviewed entries).

Member: phosphogluconate dehydratase (EC 4.2.1.12). Genes: edd (ABB29_09945, A0A0R0CGY6)
  6-phospho-D-gluconate = 2-dehydro-3-deoxy-6-phospho-D-gluconate + H2O [RHEA:17277]
